A KEGG organism pathway
Organism: Qipengyuania flava (Prokaryotes > Bacteria > Alphaproteobacteria > Qipengyuania)
Derived from the reference map by orthology, which does not show that the pathway is active here.

Reaction sequence 1:
Step 1: Phosphoenolpyruvate + CO2 => Oxaloacetate. Orthophosphate + Oxaloacetate <=> H2O + Phosphoenolpyruvate + CO2 (R00345, EC 4.1.1.31). Catalysed by phosphoenolpyruvate carboxylase: CHH26_15275.
Step 2: Oxaloacetate => (S)-Malate. (S)-Malate + NAD+ <=> Oxaloacetate + NADH + H+ (R00342, EC 1.1.1.37). Catalysed by malate dehydrogenase: mdh (CHH26_06480).

Reaction sequence 2:
Step 1: (S)-Malate <=> Pyruvate + CO2. (S)-Malate + NADP+ <=> Pyruvate + CO2 + NADPH + H+ (R00216, EC 1.1.1.40). Catalysed by malate dehydrogenase (oxaloacetate-decarboxylating)(NADP+): CHH26_02210.
Step 2: Pyruvate => Phosphoenolpyruvate. ATP + Pyruvate + Orthophosphate <=> AMP + Phosphoenolpyruvate + Diphosphate (R00206, EC 2.7.9.1). Catalysed by pyruvate, orthophosphate dikinase: CHH26_08520.

Reaction sequence 3 (genes listed for only part of it):
Step 1: CO2 + D-Ribulose 1,5-bisphosphate => 3-Phospho-D-glycerate. Reaction R00024. No gene is listed for this step.
Step 2: 3-Phospho-D-glycerate => 3-Phospho-D-glyceroyl phosphate. ATP + 3-Phospho-D-glycerate <=> ADP + 3-Phospho-D-glyceroyl phosphate (R01512, EC 2.7.2.3). Catalysed by phosphoglycerate kinase: pgk (CHH26_09210).
Step 3: 3-Phospho-D-glyceroyl phosphate => D-Glyceraldehyde 3-phosphate. D-Glyceraldehyde 3-phosphate + Orthophosphate + NAD+ <=> 3-Phospho-D-glyceroyl phosphate + NADH + H+ (R01061, EC 1.2.1.12). Catalysed by glyceraldehyde 3-phosphate dehydrogenase (phosphorylating): gap (CHH26_09215).
Step 4: D-Glyceraldehyde 3-phosphate <=> Glycerone phosphate (R01015, EC 5.3.1.1). Catalysed by triosephosphate isomerase (TIM): CHH26_07970.
Step 5: D-Glyceraldehyde 3-phosphate + Glycerone phosphate => D-Fructose 1,6-bisphosphate. D-Fructose 1,6-bisphosphate <=> Glycerone phosphate + D-Glyceraldehyde 3-phosphate (R01068, EC 4.1.2.13). Catalysed by fructose-bisphosphate aldolase, class I: CHH26_09185.
Step 6: D-Fructose 1,6-bisphosphate => D-Fructose 6-phosphate. D-Fructose 1,6-bisphosphate + H2O <=> D-Fructose 6-phosphate + Orthophosphate (R00762, EC 3.1.3.11). Catalysed by fructose-1,6-bisphosphatase II / sedoheptulose-1,7-bisphosphatase: glpX (CHH26_01660).
Step 7: D-Fructose 6-phosphate + D-Glyceraldehyde 3-phosphate <=> D-Erythrose 4-phosphate + D-Xylulose 5-phosphate (R01067, EC 2.2.1.1). Catalysed by transketolase: tkt (CHH26_09220).
Step 8: D-Erythrose 4-phosphate + Glycerone phosphate => Sedoheptulose 1,7-bisphosphate. Sedoheptulose 1,7-bisphosphate <=> Glycerone phosphate + D-Erythrose 4-phosphate (R01829, EC 4.1.2.13). Catalysed by fructose-bisphosphate aldolase, class I: CHH26_09185.
Step 9: From the product of step 7: D-Erythrose 4-phosphate + D-Fructose 6-phosphate => Sedoheptulose 7-phosphate + D-Glyceraldehyde 3-phosphate. Sedoheptulose 7-phosphate + D-Glyceraldehyde 3-phosphate <=> D-Erythrose 4-phosphate + D-Fructose 6-phosphate (R08575, EC 2.2.1.2). Catalysed by transaldolase: fsa (CHH26_05620).
Step 10: From the product of step 8: Sedoheptulose 1,7-bisphosphate => Sedoheptulose 7-phosphate. Sedoheptulose 1,7-bisphosphate + H2O <=> Sedoheptulose 7-phosphate + Orthophosphate (R01845, EC 3.1.3.11, 3.1.3.37). Catalysed by fructose-1,6-bisphosphatase II / sedoheptulose-1,7-bisphosphatase: glpX.
Step 11: Sedoheptulose 7-phosphate + D-Glyceraldehyde 3-phosphate <=> D-Ribose 5-phosphate + D-Xylulose 5-phosphate (R01641, EC 2.2.1.1). Catalysed by transketolase: tkt.
Step 12: D-Ribose 5-phosphate <=> D-Ribulose 5-phosphate (R01056, EC 5.3.1.6). Catalysed by ribose 5-phosphate isomerase B: rpiB (CHH26_08760).
Step 13: From the product of step 11: D-Xylulose 5-phosphate => D-Ribulose 5-phosphate. D-Ribulose 5-phosphate <=> D-Xylulose 5-phosphate (R01529, EC 5.1.3.1). Catalysed by ribulose-phosphate 3-epimerase: CHH26_00635.
Step 14: D-Ribulose 5-phosphate => D-Ribulose 1,5-bisphosphate. Reaction R01523. No gene is listed for this step.

Further reactions:
Oxaloacetate => Phosphoenolpyruvate. ATP + Oxaloacetate <=> ADP + Phosphoenolpyruvate + CO2 (R00341, EC 4.1.1.49). Catalysed by phosphoenolpyruvate carboxykinase (ATP): CHH26_11970.

The pathway described above: Carbon fixation in photosynthetic organisms - Qipengyuania flava
KEGG pathway efv00710
Class: Metabolism > Energy metabolism

Modules complete in this genome:
CAM (Crassulacean acid metabolism), dark (M00168)
CAM (Crassulacean acid metabolism), light (M00169)
